Organism: Microbacterium mangrovi. Proteins placed by automatic annotation (unreviewed entries).

Member: beta-ketoacyl-[acyl-carrier-protein] synthase III (EC 2.3.1.180). Genes: fabH (LK09_10930, A0A0B2A6H2)
  malonyl-[ACP] + acetyl-CoA + H(+) = 3-oxobutanoyl-[ACP] + CO2 + CoA [RHEA:12080]
Member: beta-ketoacyl-[acyl-carrier-protein] synthase I (EC 2.3.1.41); beta-ketoacyl-[acyl-carrier-protein] synthase II (EC 2.3.1.179). Genes: LK09_10920 (A0A0B2A6U7)
  a fatty acyl-[ACP] + malonyl-[ACP] + H(+) = a 3-oxoacyl-[ACP] + holo-[ACP] + CO2 [RHEA:22836]
  (9Z)-hexadecenoyl-[ACP] + malonyl-[ACP] + H(+) = 3-oxo-(11Z)-octadecenoyl-[ACP] + holo-[ACP] + CO2 [RHEA:55040]
Other members. Genes: acpP (LK09_10925, A0A0B2A6Z9)

Pathway: fatty acid biosynthesis (lipid metabolism) in Microbacterium mangrovi.
